# Caprolactam degradation - Legionella micdadei
KEGG pathway tmc00930
Organism: Legionella micdadei (Prokaryotes > Bacteria > other Gammaproteobacteria > Legionella)
Genes are placed on KEGG's reference pathway by orthology. The organism may not use every step.
Class: Metabolism > Xenobiotics biodegradation and metabolism

Reactions:
5-Carboxy-2-pentenoyl-CoA => (3S)-3-Hydroxyadipyl-CoA. 5-Carboxy-2-pentenoyl-CoA + H2O <=> (3S)-3-Hydroxyadipyl-CoA (R06942, EC 4.2.1.17). Catalysed by 3-hydroxyacyl-CoA dehydrogenase / enoyl-CoA hydratase / 3-hydroxybutyryl-CoA epimerase: LMI_1447.
(3S)-3-Hydroxyadipyl-CoA => 3-Oxoadipyl-CoA. (3S)-3-Hydroxyadipyl-CoA + NAD+ <=> 3-Oxoadipyl-CoA + NADH + H+ (R06941, EC 1.1.1.35). Catalysed by 3-hydroxyacyl-CoA dehydrogenase / enoyl-CoA hydratase / 3-hydroxybutyryl-CoA epimerase: LMI_1447.
